# Monobactam biosynthesis - Lysinibacillus sphaericus
KEGG pathway lsp00261
Organism: Lysinibacillus sphaericus (Prokaryotes > Bacteria > Bacilli > Lysinibacillus)
The steps and any description are KEGG's general ones. This genome's genes are matched to them by orthology.
Class: Metabolism > Biosynthesis of other secondary metabolites

Monobactams are beta-lactam antibiotics containing a monocyclic beta-lactam nucleus, which is structurally different from penicillin and cephalosporin core structures with another fused ring. This diagram shows biosynthesis of nocardicin A, a naturally occurring monobactam, via the pentapeptide formed by condensation of L-4-hydroxyphenylglycine (L-pHPG), L-arginine and L-serine. Other naturally occurring monobactams are also shown but the biosynthetic pathway is not yet fully characterized. Sulfazecin and other 3-aminomonobactamic acid derivatives are derived from serine or threonine, and tabtoxinine-beta-lactam is a phytotoxin. Aztreonam, a synthetic monobactam originally isolated as SQ 26,180 from Chromobacterium violaceum, is the first clinically used monobactam.

Reactions
- L-Aspartate => 4-Phospho-L-aspartate. ATP + L-Aspartate <=> ADP + 4-Phospho-L-aspartate (R00480, EC 2.7.2.4). Catalysed by aspartate kinase: Bsph_2439, Bsph_4056.
- Sulfate => Adenylyl sulfate. ATP + Sulfate <=> Diphosphate + Adenylyl sulfate (R00529, EC 2.7.7.4). Catalysed by sulfate adenylyltransferase: Bsph_0600.
- Pyruvate + L-Aspartate 4-semialdehyde => (2S,4S)-4-Hydroxy-2,3,4,5-tetrahydrodipicolinate. L-Aspartate 4-semialdehyde + Pyruvate <=> (2S,4S)-4-Hydroxy-2,3,4,5-tetrahydrodipicolinate + H2O (R10147, EC 4.3.3.7). Catalysed by 4-hydroxy-tetrahydrodipicolinate synthase: Bsph_0113, Bsph_1613.
- (2S,4S)-4-Hydroxy-2,3,4,5-tetrahydrodipicolinate => 2,3,4,5-Tetrahydrodipicolinate. 2,3,4,5-Tetrahydrodipicolinate + NAD+ + H2O <=> (2S,4S)-4-Hydroxy-2,3,4,5-tetrahydrodipicolinate + NADH + H+ (R04198, EC 1.17.1.8). Catalysed by 4-hydroxy-tetrahydrodipicolinate reductase: Bsph_1979.
- (2S,4S)-4-Hydroxy-2,3,4,5-tetrahydrodipicolinate => 2,3,4,5-Tetrahydrodipicolinate. 2,3,4,5-Tetrahydrodipicolinate + NADP+ + H2O <=> (2S,4S)-4-Hydroxy-2,3,4,5-tetrahydrodipicolinate + NADPH + H+ (R04199, EC 1.17.1.8). Catalysed by 4-hydroxy-tetrahydrodipicolinate reductase: Bsph_1979.

Other genes on the map
- Bsph_1612: Aspartate-semialdehyde dehydrogenase [K00133; EC 1.2.1.11]
